Arginine biosynthesis in Plesiomonas shigelloides MS-17-188

Genome GCF_003019855.1 (Gammaproteobacteria); 10 of 12 orthologous groups present.

- ArgA, N-acetylglutamate synthase (COG1246; EC 2.3.1.1): C7R88_RS00650 (WP_218279050.1, 155 aa), C7R88_RS03355 (WP_106910809.1, 161 aa), C7R88_RS03405 (WP_106910817.1, 162 aa), C7R88_RS14270 (WP_064978128.1, 444 aa)
  L-glutamate + acetyl-CoA = N-acetyl-L-glutamate + CoA + H(+)
- ArgB, N-acetylglutamate kinase (COG0548; EC 2.7.2.8): C7R88_RS11965 (WP_106911691.1, 264 aa), C7R88_RS14270 (WP_064978128.1, 444 aa)
  N-acetyl-L-glutamate + ATP = N-acetyl-L-glutamyl 5-phosphate + ADP
- ArgC, N-acetyl-gamma-glutamylphosphate reductase (COG0002; EC 1.2.1.38): C7R88_RS11960 (WP_106911690.1, 334 aa)
  N-acetyl-L-glutamate 5-semialdehyde + phosphate + NADP(+) = N-acetyl-L-glutamyl 5-phosphate + NADPH + H(+)
- ArgD, Acetylornithine aminotransferase (COG4992; EC 2.6.1.11;EC 2.6.1.17): C7R88_RS09535 (WP_230425859.1, 402 aa), C7R88_RS14510 (WP_106911915.1, 402 aa)
  N(2)-acetyl-L-ornithine + 2-oxoglutarate = N-acetyl-L-glutamate 5-semialdehyde + L-glutamate; N-succinyl-(2S,6S)-2,6-diaminopimelate + 2-oxoglutarate = (S)-2-succinylamino-6-oxoheptanedioate + L-glutamate
- ArgE, Acetylornithine deacetylase (COG0624; EC 3.5.1.16): C7R88_RS07375 (WP_106911264.1, 375 aa), C7R88_RS11955 (WP_106911689.1, 391 aa), C7R88_RS14275 (WP_197665203.1, 370 aa)
  N(2)-acetyl-L-ornithine + H2O = L-ornithine + acetate
- CarA, Carbamoylphosphate synthase small subunit (COG0505; EC 6.3.5.5): C7R88_RS13420 (WP_106912136.1, 386 aa)
  hydrogencarbonate + L-glutamine + 2 ATP + H2O = carbamoyl phosphate + L-glutamate + 2 ADP + phosphate + 2 H(+)
- CarB, Carbamoylphosphate synthase large subunit (COG0458; EC 6.3.5.5): C7R88_RS13425 (WP_010864609.1, 1072 aa)
  hydrogencarbonate + L-glutamine + 2 ATP + H2O = carbamoyl phosphate + L-glutamate + 2 ADP + phosphate + 2 H(+)
- ArgF, Ornithine carbamoyltransferase (COG0078; EC 2.1.3.3): C7R88_RS08350 (WP_010862526.1, 334 aa)
  carbamoyl phosphate + L-ornithine = L-citrulline + phosphate + H(+)
- ArgG, Argininosuccinate synthase (COG0137; EC 6.3.4.5): C7R88_RS11970 (WP_106911692.1, 402 aa)
  L-citrulline + L-aspartate + ATP = 2-(N(omega)-L-arginino)succinate + AMP + diphosphate + H(+)
- ArgH, Argininosuccinate lyase (COG0165; EC 4.3.2.1): C7R88_RS11975 (WP_106911693.1, 464 aa)
  2-(N(omega)-L-arginino)succinate = fumarate + L-arginine
Not found in this genome: ArgJ (COG1364), ArgD (COG0160)
